Organism: Kroppenstedtia eburnea. Proteins placed by automatic annotation (unreviewed entries).

Sub-pathway: heme A from heme O
Step 1 of 1: heme a synthase (EC 1.17.99.9). Genes: ctaA (SAMN05421790_101147, A0A1N7INI8)
  Fe(II)-heme o + 2 A + H2O = Fe(II)-heme a + 2 AH2 [RHEA:63388]

Pathway: heme A biosynthesis (porphyrin-containing compound metabolism) in Kroppenstedtia eburnea.
